Organism: Marinobacter fuscus. Proteins placed by automatic annotation (unreviewed entries).

Sub-pathway: betaine from betaine aldehyde
Step 1 of 1: betaine-aldehyde dehydrogenase (EC 1.2.1.8); choline dehydrogenase (EC 1.1.99.1). Genes: betA (C7H09_05395, A0A2T1KP35)
  betaine aldehyde + NAD(+) + H2O = glycine betaine + NADH + 2 H(+) [RHEA:15305]
  choline + A = betaine aldehyde + AH2 [RHEA:17433]

Not placed at a step:
Other members. Genes: betI (C7H09_06610, A0A2T1KKE8), betI (C7H09_05385, A0A2T1KNT8)

Pathway: betaine biosynthesis via choline pathway (amine and polyamine biosynthesis) in Marinobacter fuscus.
